# Protein biosynthesis > translation initiation > Pre-Initiation Complex (PIC) module > eIF2 Met-tRNA binding factor activity > eIF2B GDP recycling complex > component eIF2B-epsilon

Organism: Solanum lycopersicum
Source: MapMan bin assignment (MapMan store resource 539)

Genes assigned to this bin (1):
- LOC101251037 (uncharacterized LOC101251037)

Identifier: 17.3.1.2.4.5
Parent bin: Protein biosynthesis > translation initiation > Pre-Initiation Complex (PIC) module > eIF2 Met-tRNA binding factor activity > eIF2B GDP recycling complex
